Cell cycle organisation > mitosis and meiosis > metaphase to anaphase transition > Anaphase-Promoting Complex/Cyclosome (APC/C)-dependent ubiquitination > activator protein (CDC20)
Chenopodium quinoa, MapMan bin assignment (PLAZA 5.0)

Identifier: 13.3.3.1.4
Parent bin: Cell cycle organisation > mitosis and meiosis > metaphase to anaphase transition > Anaphase-Promoting Complex/Cyclosome (APC/C)-dependent ubiquitination

Genes assigned to this bin (4):
- AUR62028149
- LOC110717924 (cell division cycle 20.1, cofactor of APC complex-like)
- LOC110726909 (cell division cycle 20.2, cofactor of APC complex-like)
- LOC110738626 (cell division cycle 20.1, cofactor of APC complex-like)
